Organism: Lotus japonicus
Source: MapMan bin assignment (MapMan store resource 543)

Genes assigned to this bin (2):
- lotjagi1g1v0000600_lc
- lotjagi1g1v0789900

MapMan bin: Solute transport > carrier-mediated transport > DMT superfamily > NST-TPT group > nucleotide sugar transporter (CSTLP)
Identifier: 24.2.1.1.7
Parent bin: Solute transport > carrier-mediated transport > DMT superfamily > NST-TPT group
